Glycine, serine, alanine, and threonine metabolism in Virgibacillus massiliensis Vm 5
Subsystem of AGORA2 Virgibacillus massiliensis Vm 5, a genome-scale metabolic model of Virgibacillus massiliensis Vm 5, version 2.01. It holds 22 reactions and 28 genes.

reaction | equation | compartment | EC | gene rule | PMID
aspartate kinase, irreversible | L-aspartate + ATP => 4-Phospho-L-aspartate + ADP | cytosol | - | BN990_RS11330 or BN990_RS09635 | -
aspartate-semialdehyde dehydrogenase | L-Aspartate 4-semialdehyde + NADP+ + phosphate <=> 4-Phospho-L-aspartate + H+ + NADPH | cytosol | 1.2.1.11 | BN990_RS11335 | -
betaine-aldehyde dehydrogenase | betaine aldehyde + H2O + NAD+ => glycine betaine + 2 H+ + NADH | cytosol | 1.2.1.8 | BN990_RS19080 | -
betaine-aldehyde dehydrogenase | betaine aldehyde + H2O + NADP+ => glycine betaine + 2 H+ + NADPH | cytosol | 1.2.1.8 | BN990_RS19080 | -
pro-D[c]:oxygen oxidoreductase (deaminating) | O2 + D-proline => 1-pyrroline-2-carboxylate + Hydrogen peroxide + H+ | cytosol | 1.4.3.3 | BN990_RS12700 | -
glycerate dehydrogenase | H+ + 3-hydroxypyruvate + NADH <=> D-glycerate + NAD+ | cytosol | 1.1.1.29 | BN990_RS07155 or BN990_RS19250 | -
Glycerate dehydrogenase (NADP) | H+ + 3-hydroxypyruvate + NADPH <=> D-glycerate + NADP+ | cytosol | 1.1.1.79, 1.1.1.81 | BN990_RS07155 or BN990_RS19250 | -
homoserine dehydrogenase (NADH) | L-homoserine + NAD+ <=> L-Aspartate 4-semialdehyde + H+ + NADH | cytosol | 1.1.1.3 | BN990_RS16580 | -
homoserine dehydrogenase (NADPH) | L-homoserine + NADP+ <=> L-Aspartate 4-semialdehyde + H+ + NADPH | cytosol | 1.1.1.3 | BN990_RS16580 | -
homoserine kinase | ATP + L-homoserine => ADP + H+ + O-phosphonato-L-homoserine(2-) | cytosol | 2.7.1.39 | BN990_RS21580 or BN990_RS16590 | -
Threonine Synthase | H2O + O-phosphonato-L-homoserine(2-) => phosphate + L-threonine | cytosol | 4.2.3.1 | BN990_RS03920 or BN990_RS16585 | -
L-threonine dehydrogenase | NAD+ + L-threonine => L-2-amino-3-oxobutanoic acid + H+ + NADH | cytosol | 1.1.1.103 | BN990_RS02320 | -
glycine C-acetyltransferase | Acetyl-CoA + Glycine <=> L-2-amino-3-oxobutanoic acid + CoA | cytosol | 2.3.1.29 | BN990_RS02315 | -
L-Threonine Deaminase | L-threonine => 2-Oxobutanoate + Ammonium | cytosol | 4.3.1.19 | BN990_RS19260 or BN990_RS05580 or BN990_RS05425 | -
3-Phospho-D-glycerateNAD+ 2-oxidoreductase | 3-Phospho-D-glycerate + NAD+ <=> 3-phosphonatooxypyruvate(3-) + H+ + NADH | cytosol | 1.1.1.95 | BN990_RS14965 or BN990_RS01265 | -
phosphoserine phosphatase (d_Serine) | H2O + D-O-Phosphoserine => phosphate + D-serine | cytosol | 3.1.3.3 | BN990_RS15425 | -
Phosphoserine Phosphatase (L-Serine) | H2O + O-Phospho-L-serine => phosphate + L-serine | cytosol | 3.1.3.3 | BN990_RS15425 | -
Glycine Hydroxymethyltransferase, Reversible | L-serine + 5,6,7,8-Tetrahydrofolate <=> Glycine + H2O + 5,10-Methylenetetrahydrofolate | cytosol | 2.1.2.1 | BN990_RS02720 | -
glycine-cleavage complex | Glycine + H+ + Lipoylprotein => S-Aminomethyldihydrolipoylprotein + CO2 | cytosol | 1.4.4.2 | BN990_RS09485 or BN990_RS09480 | -
glycine cleavage complex | S-Aminomethyldihydrolipoylprotein + 5,6,7,8-Tetrahydrofolate => Dihydrolipolprotein + 5,10-Methylenetetrahydrofolate + Ammonium | cytosol | 2.1.2.10 | BN990_RS09475 and BN990_RS06880 | -
glycine-cleavage complex | Dihydrolipolprotein + NAD+ => H+ + Lipoylprotein + NADH | cytosol | 1.8.1.4 | (BN990_RS06880 and unknown gene) or (BN990_RS09485 and BN990_RS09480 and BN990_RS06880) | -
sarcosine oxidase | H2O + O2 + Sarcosine => formaldehyde + Glycine + Hydrogen peroxide | cytosol | 1.5.3.1 | BN990_RS10280 and (BN990_RS12705 or BN990_RS04295) | -